Organism: Paragemmobacter kunshanensis. Proteins placed by automatic annotation (unreviewed entries).

Member: D-alanine--D-alanine ligase (EC 6.3.2.4). Genes: ddl (G5V65_03485, A0A6M1TSB9)
  2 D-alanine + ATP = D-alanyl-D-alanine + ADP + phosphate + H(+) [RHEA:11224]
Member: UDP-N-acetylmuramate dehydrogenase (EC 1.3.1.98). Genes: murB (G5V65_03480, A0A6M1U1L4)
  UDP-N-acetyl-alpha-D-muramate + NADP(+) = UDP-N-acetyl-3-O-(1-carboxyvinyl)-alpha-D-glucosamine + NADPH + H(+) [RHEA:12248]
Member: glutamate racemase (EC 5.1.1.3). Genes: murI (G5V65_14260, A0A6M1U0E4)
  L-glutamate = D-glutamate [RHEA:12813]
Member: UDP-N-acetylmuramoyl-L-alanine--D-glutamate ligase (EC 6.3.2.9). Genes: murD (G5V65_03440, A0A6M1TPJ6)
  UDP-N-acetyl-alpha-D-muramoyl-L-alanine + D-glutamate + ATP = UDP-N-acetyl-alpha-D-muramoyl-L-alanyl-D-glutamate + ADP + phosphate + H(+) [RHEA:16429]
Member: UDP-N-acetylglucosamine 1-carboxyvinyltransferase (EC 2.5.1.7). Genes: murA (G5V65_17840, A0A6M1TWN7)
  phosphoenolpyruvate + UDP-N-acetyl-alpha-D-glucosamine = UDP-N-acetyl-3-O-(1-carboxyvinyl)-alpha-D-glucosamine + phosphate [RHEA:18681]
Member: UDP-N-acetylmuramate--L-alanine ligase (EC 6.3.2.8). Genes: murC (G5V65_03470, A0A6M1U4Y6)
  UDP-N-acetyl-alpha-D-muramate + L-alanine + ATP = UDP-N-acetyl-alpha-D-muramoyl-L-alanine + ADP + phosphate + H(+) [RHEA:23372]
Member: UDP-N-acetylmuramoyl-L-alanyl-D-glutamate--2,6-diaminopimelate ligase (EC 6.3.2.13). Genes: murE (G5V65_09230, A0A6M1TST6)
  UDP-N-acetyl-alpha-D-muramoyl-L-alanyl-D-glutamate + meso-2,6-diaminopimelate + ATP = UDP-N-acetyl-alpha-D-muramoyl-L-alanyl-gamma-D-glutamyl-meso-2,6-diaminopimelate + ADP + phosphate + H(+) [RHEA:23676]
Member: peptidoglycan glycosyltransferase (EC 2.4.99.28). Genes: pbpC (G5V65_04255, A0A6M1TPY6), G5V65_04910 (A0A6M1TQF1), rodA (G5V65_06530, A0A6M1TQQ6), G5V65_14470 (A0A6M1U3E3), mtgA (G5V65_10260, A0A6M1U9Q7)
  [GlcNAc-(1->4)-Mur2Ac(oyl-L-Ala-gamma-D-Glu-L-Lys-D-Ala-D-Ala)](n)-di-trans,octa-cis-undecaprenyl diphosphate + beta-D-GlcNAc-(1->4)-Mur2Ac(oyl-L-Ala-gamma-D-Glu-L-Lys-D-Ala-D-Ala)-di-trans,octa-cis-undecaprenyl diphosphate = [GlcNAc-(1->4)-Mur2Ac(oyl-L-Ala-gamma-D-Glu-L-Lys-D-Ala-D-Ala)](n+1)-di-trans,octa-cis-undecaprenyl diphosphate + di-trans,octa-cis-undecaprenyl diphosphate + H(+) [RHEA:23708]
Member: UDP-N-acetylmuramoyl-tripeptide--D-alanyl-D-alanine ligase (EC 6.3.2.10). Genes: murF (G5V65_09225, A0A6M1TM56)
  D-alanyl-D-alanine + UDP-N-acetyl-alpha-D-muramoyl-L-alanyl-gamma-D-glutamyl-meso-2,6-diaminopimelate + ATP = UDP-N-acetyl-alpha-D-muramoyl-L-alanyl-gamma-D-glutamyl-meso-2,6-diaminopimeloyl-D-alanyl-D-alanine + ADP + phosphate + H(+) [RHEA:28374]
Member: phospho-N-acetylmuramoyl-pentapeptide-transferase (EC 2.7.8.13). Genes: mraY (G5V65_09220, A0A6M1TS65)
  UDP-N-acetyl-alpha-D-muramoyl-L-alanyl-gamma-D-glutamyl-meso-2,6-diaminopimeloyl-D-alanyl-D-alanine + di-trans,octa-cis-undecaprenyl phosphate = di-trans,octa-cis-undecaprenyl diphospho-N-acetyl-alpha-D-muramoyl-L-alanyl-D-glutamyl-meso-2,6-diaminopimeloyl-D-alanyl-D-alanine + UMP [RHEA:28386]
Member: undecaprenyldiphospho-muramoylpentapeptide beta-N-acetylglucosaminyltransferase (EC 2.4.1.227). Genes: murG (G5V65_03465, A0A6M1TVB4)
  di-trans,octa-cis-undecaprenyl diphospho-N-acetyl-alpha-D-muramoyl-L-alanyl-D-glutamyl-meso-2,6-diaminopimeloyl-D-alanyl-D-alanine + UDP-N-acetyl-alpha-D-glucosamine = di-trans,octa-cis-undecaprenyl diphospho-[N-acetyl-alpha-D-glucosaminyl-(1->4)]-N-acetyl-alpha-D-muramoyl-L-alanyl-D-glutamyl-meso-2,6-diaminopimeloyl-D-alanyl-D-alanine + UDP + H(+) [RHEA:31227]
Other members. Genes: G5V65_06795 (A0A6M1TRT4), G5V65_01435 (A0A6M1TUD4), murJ (G5V65_15680, A0A6M1TVB8), G5V65_18825 (A0A6M1TXN2), G5V65_09760 (A0A6M1TYG2), G5V65_18705 (A0A6M1TZF0), G5V65_14705 (A0A6M1TZP6), G5V65_00845 (A0A6M1U045), G5V65_09770 (A0A6M1U172), G5V65_03835 (A0A6M1U1S6), G5V65_20350 (A0A6M1U615), G5V65_18830 (A0A6M1UBB8)

Pathway: peptidoglycan biosynthesis (cell wall biogenesis) in Paragemmobacter kunshanensis.
